Organism: Weissella ceti. Proteins placed by automatic annotation (unreviewed entries).

Member: acyl phosphate:glycerol-3-phosphate acyltransferase (EC 2.3.1.275). Genes: plsY (WS74_0459, A0A075TZU6)
  an acyl phosphate + sn-glycerol 3-phosphate = a 1-acyl-sn-glycero-3-phosphate + phosphate [RHEA:34075]
Member: phosphate acyltransferase (EC 2.3.1.274). Genes: plsX (WS74_0331, A0A075TYG9)
  a fatty acyl-[ACP] + phosphate = an acyl phosphate + holo-[ACP] [RHEA:42292]

Pathway: phospholipid metabolism (lipid metabolism) in Weissella ceti.
